Solute transport > carrier-mediated transport > glycerate:glycolate transporter (PLGG1)
Anthoceros agrestis, MapMan bin assignment (PLAZA 5.0)

Identifier: 24.2.18
Parent bin: Solute transport > carrier-mediated transport

Genes assigned to this bin (2):
- AagrBONN_evm.TU.Sc2ySwM_117.3701
- AagrBONN_evm.TU.Sc2ySwM_368.2516
